Organism: Brassica oleracea
Source: MapMan bin assignment (PLAZA 5.0)

Ferric-citrate complex transporter (5):
BolC1t05506H, BolC3t16594H, BolC3t16596H, BolC3t21310H, BolC5t32003H

Ferric cation chelator protein (2):
BolC3t12713H, BolC4t22497H

Chelator nicotianamine transporter (5):
BolC2t10317H, BolC3t18050H, BolC7t41073H, BolC7t43825H, BolC9t54211H

MapMan bin: Nutrient uptake > metal homeostasis > iron > long-distance iron transport
Identifier: 25.4.2.5
Parent bin: Nutrient uptake > metal homeostasis > iron
Child terms with annotated genes: Nutrient uptake > metal homeostasis > iron > long-distance iron transport > ferric-citrate complex transporter (FRD) (5); Nutrient uptake > metal homeostasis > iron > long-distance iron transport > ferric cation chelator protein (FPN) (2); Nutrient uptake > metal homeostasis > iron > long-distance iron transport > metal chelator nicotianamine transporter (TCR) (5)
